Other types of O-glycan biosynthesis - Aquila chrysaetos chrysaetos (golden eagle)
KEGG pathway achc00514
Organism: Aquila chrysaetos chrysaetos (golden eagle) (Eukaryotes > Animals > Birds > Accipitriformes)
Projected from a reference pathway through KEGG orthologs, so not all of it need apply to this organism.
Class: Metabolism > Glycan biosynthesis and metabolism

O-linked glycosylation is the attachment of monosaccharides to the hydroxyl groups of amino acids, mostly serine and threonine, and is found in eukaryotes, archaea and bacteria. O-glycans exhibit diverse types of modifications where the innermost monosaccharide is N-acetylgalactosamine (map00512), mannose in mammals (map00515), and others (this map) including N-acetylglucosamine, fucose, glucose, galactose, mannose in yeast and arabinose in plants.

Reactions:
- UDP-alpha-D-galactose + Procollagen 5-hydroxy-L-lysine <=> UDP + 5-(D-Galactosyloxy)-L-lysine-procollagen (R03380, EC 2.4.1.50). Catalysed by collagen beta-1,O-galactosyltransferase: COLGALT1 (115348529), COLGALT2 (115349012).
- UDP-N-acetyl-D-galactosamine + [Protein]-L-serine <=> UDP + Tn antigen (R05907, EC 2.4.1.41). Catalysed by polypeptide N-acetylgalactosaminyltransferase: GALNT10 (115334171), 115336143, GALNT11 (115338947), GALNT7 (115338996), GALNT15 (115339921), GALNT12 (115340219), GALNT1 (115340442), GALNT5 (115342419), GALNT13 (115342736), GALNTL6 (115342934), GALNT3 (115343418), GALNT9 (115346322), GALNT17 (115347364), GALNT14 (115350079), GALNT2 (115350189), GALNT6 (115351131), GALNT18 (115351908), GALNT8 (115352418), GALNT16 (115353533).
- UDP-D-galactose + Tn antigen <=> UDP + Thomsen-Friedenreich antigen (R05908, EC 2.4.1.122). Catalysed by glycoprotein-N-acetylgalactosamine 3-beta-galactosyltransferase: C1GALT1 (115339612); C1GALT1-specific chaperone 1: C1GALT1C1 (115333468).
- Dolichyl phosphate D-mannose + [Protein]-L-serine <=> Dolichyl phosphate + G13027 (R07620, EC 2.4.1.109). Catalysed by dolichyl-phosphate-mannose-protein mannosyltransferase: POMT1 (115335004), POMT2 (115348904).
- UDP-D-xylose + G13051 <=> UDP + G03532 (R09290, EC 2.4.2.42). Catalysed by UDP-D-xylose:beta-D-glucoside alpha-1,3-D-xylosyltransferase: GXYLT2 (115333230), GXYLT1 (115341956).
- GDP-L-fucose + [Protein]-L-serine <=> GDP + G13052 (R09295, EC 2.4.1.221). Catalysed by peptide-O-fucosyltransferase: POFUT1 (115339169), POFUT2 (115343039).
- UDP-N-acetyl-D-glucosamine + G13052 <=> UDP + G13053 (R09296, EC 2.4.1.222). Catalysed by fringe: LFNG (115335909), RFNG (115340956), MFNG (115352646).
- CMP-N-acetylneuraminate + G13054 <=> CMP + G05914 (R09297, EC 2.4.3.6). Catalysed by N-acetyllactosaminide alpha-2,3-sialyltransferase (sialyltransferase 6): ST3GAL3 (115348937).
- CMP-N-acetylneuraminate + G13054 <=> CMP + G10982 (R09298, EC 2.4.3.1). Catalysed by beta-galactoside alpha-2,6-sialyltransferase (sialyltransferase 1): ST6GAL1 (115347041); beta-galactoside alpha-2,6-sialyltransferase (sialyltransferase 2): ST6GAL2 (115334558).
- UDP-D-galactose + G13053 <=> UDP + G13054 (R09299, EC 2.4.1.-). Catalysed by beta-1,4-galactosyltransferase 1: B4GALT1 (115337075); beta-1,4-galactosyltransferase 2: B4GALT2 (115349431); beta-1,4-galactosyltransferase 3: 115343600, B4GALT3 (115345597).
- UDP-N-acetyl-D-glucosamine + [Protein]-L-serine <=> UDP + G12573 (R09304, EC 2.4.1.255). Catalysed by protein O-GlcNAc transferase: OGT (115333606); EGF domain-specific O-GlcNAc transferase: EOGT (115353894).
- UDP-D-glucose + [Protein]-L-serine <=> UDP + G13051 (R09315, EC 2.4.1.376). Catalysed by EGF-domain serine glucosyl/xylosyltransferase: POGLUT1 (115343537).
- UDP-D-glucose + G13052 <=> UDP + G10981 (R09316, EC 2.4.1.-). Catalysed by UDP-glucose:O-linked fucose beta-1,3-glucosyltransferase: B3GLCT (115353479).
- UDP-D-xylose + G03532 <=> UDP + G10913 (R12637, EC 2.4.2.62). Catalysed by xylosyl alpha-1,3-xylosyltransferase: XXYLT1 (115346738).
